Glycine, serine and threonine metabolism in uncultured Gardnerella sp.
Subsystem of 293424.17 (emmamglass/bacterialvaginosis_interactions), a genome-scale metabolic model of uncultured Gardnerella sp.. It holds 10 reactions and 10 genes.
The model file names no subsystems; reactions are grouped by the subsystem or pathway that their identifiers have in BiGG, VMH, KEGG or MetaCyc, so a group may be only a fragment of its pathway.
Gene identifiers with a prefix, such as blo:BL0493, appear to be sequence matches in KEGG and can belong to other species.

1. Aspartate Kinase (rxn27724_c), EC 2.7.2.4
   L-Aspartate + ATP <=> 4-Phospho-L-aspartate + ADP  (cytosol)
   Genes: blo:BL0493 or gvg:HMPREF0421_20042

2. Aspartate-Semialdehyde Dehydrogenase (rxn33374_c), EC 1.2.1.11
   NADPH + H+ + 4-Phospho-L-aspartate <=> L-Aspartate4-semialdehyde + NADP + Phosphate  (cytosol)
   Genes: kci:CKCE_0405 or gva:HMPREF0424_0130

3. Homoserine Dehydrogenase (rxn27933_c), EC 1.1.1.3
   L-Homoserine + NAD <=> NADH + H+ + L-Aspartate4-semialdehyde  (cytosol)
   Genes: gva:HMPREF0424_1231

4. Homoserine Dehydrogenase (rxn27932_c), EC 1.1.1.3
   NADP + L-Homoserine <=> NADPH + H+ + L-Aspartate4-semialdehyde  (cytosol)
   Genes: gva:HMPREF0424_1231

5. L-O-Phosphoserine phosphohydrolase (rxn30983_c), EC 3.1.3.3
   phosphoserine + H2O => L-Serine + Phosphate  (cytosol)
   Genes: gvh:HMPREF9231_0776

6. 5,10-Methylenetetrahydrofolate:glycine hydroxymethyltransferase (rxn38130_c), EC 2.1.2.1
   L-Serine + Tetrahydrofolate <=> H2O + Glycine + 5-10-Methylenetetrahydrofolate  (cytosol)
   Genes: emt:CPZ25_004365

7. L-Serine Ammonia-Lyase (rxn32961_c), EC 4.2.1.13, 4.3.1.17, 4.3.1.19
   L-Serine => NH3 + Pyruvate  (cytosol)
   Genes: gva:HMPREF0424_0569

8. L-Serine Hydro-Lyase [Adding 1-C-(Indol-3-Yl)Glycerol 3-Phosphate; L-Tryptophan And Glyceraldehyde-3-Phosphate-Forming] (rxn01964_c), EC 4.2.1.20
   Indoleglycerol phosphate + L-Serine <=> H2O + L-Tryptophan + Glyceraldehyde3-phosphate  (cytosol)

9. ATP:L-homoserine O-phosphotransferase (rxn38153_c), EC 2.7.1.39
   ATP + L-Homoserine => O-Phospho-L-homoserine + ADP + H+  (cytosol)
   Genes: gvg:HMPREF0421_20316

10. O-Phospho-L-homoserine phospho-lyase (adding water) (rxn31088_c), EC 4.2.3.1, 4.2.99.2
   H2O + O-Phospho-L-homoserine => L-Threonine + Phosphate  (cytosol)
   Genes: gva:HMPREF0424_1019

Genes: blo:BL0493, gvg:HMPREF0421_20042, kci:CKCE_0405, gva:HMPREF0424_0130, gvh:HMPREF9231_0776, emt:CPZ25_004365, gva:HMPREF0424_0569, gva:HMPREF0424_1231, gvg:HMPREF0421_20316, gva:HMPREF0424_1019